Base excision repair - Halobacterium hubeiense
KEGG pathway hhb03410
Organism: Halobacterium hubeiense (Prokaryotes > Archaea > Methanobacteriota > Halobacterium)
Projected from a reference pathway through KEGG orthologs, so not all of it need apply to this organism.
Class: Genetic Information Processing > Replication and repair

Base excision repair (BER) is the predominant DNA damage repair pathway for the processing of small base lesions, derived from oxidation and alkylation damages. BER is normally defined as DNA repair initiated by lesion-specific DNA glycosylases and completed by either of the two sub-pathways: short-patch BER where only one nucleotide is replaced and long-patch BER where 2-13 nucleotides are replaced. Each sub-pathway of BER relies on the formation of protein complexes that assemble at the site of the DNA lesion and facilitate repair in a coordinated fashion. This process of complex formation appears to provide an increase in specificity and efficiency to the BER pathway, thereby facilitating the maintenance of genome integrity by preventing the accumulation of highly toxic repair intermediates.

Genes
* Hhub_2586: DNA N-glycosylase [K03660; EC 3.2.2.-, 4.2.99.18]
* nthB (Hhub_1559): endonuclease III [K10773; EC 3.2.2.-, 4.2.99.18]
* nthA (Hhub_1733): endonuclease III [K10773; EC 3.2.2.-, 4.2.99.18]
* mutY (Hhub_2647): A/G-specific adenine glycosylase [K03575; EC 3.2.2.31]
* pcn (Hhub_3666): DNA polymerase sliding clamp [K04802]
* fen1 (Hhub_2340): flap endonuclease Fen1 [K04799; EC 3.1.-.-]
* ligB (Hhub_2028): DNA ligase (ATP) [K10747; EC 6.5.1.1, 6.5.1.6, 6.5.1.7]
* Hhub_2476: DNA N-glycosylase [K01247; EC 3.2.2.21]
* Hhub_2534: uracil-DNA glycosylase superfamily protein [K21929; EC 3.2.2.27]
* udg1 (Hhub_3372): uracil-DNA glycosylase [K21929; EC 3.2.2.27]
* udg2 (Hhub_3480): uracil-DNA glycosylase [K21929; EC 3.2.2.27]
* apn1 (Hhub_1365): endonuclease IV [K01151; EC 3.1.21.2]
* recJ1 (Hhub_3553): single-stranded-DNA-specific exonuclease RecJ1 [K07462; EC 3.1.-.-]
* ligA (Hhub_3665): DNA ligase (NAD) [K01972; EC 6.5.1.2]
